Organism: Physcomitrium patens
Source: MapMan bin assignment (MapMan store resource 542)

RRNA maturation (8):
pp3c14_13400v3.1, pp3c15_22340v3.1, pp3c27_5050v3.1, pp3c14_20610v3.1, pp3c3_28000v3.1, pp3c15_25010v3.1, pp3c12_16410v3.1, pp3c22_7840v3.1

Large ribosomal subunit proteome (73):
p60407|rk2_phypa, pp3c10_12450v3.1, pp3c11_25510v3.1, pp3c11_2850v3.1, pp3c11_5070v3.1, pp3c12_10340v3.1, pp3c12_19370v3.1, pp3c13_21730v3.1, pp3c13_7030v3.1, pp3c15_17530v3.1, pp3c15_20650v3.1, pp3c16_1020v3.1, pp3c16_13040v3.1, pp3c16_2080v3.1, pp3c18_19220v3.1, pp3c18_9840v3.1, pp3c1_1240v3.1, pp3c1_1330v3.1, pp3c1_25850v3.1, pp3c1_5300v3.1, pp3c1_5320v3.1, pp3c1_8470v3.1, pp3c20_16950v3.1, pp3c20_2980v3.1, pp3c20_9200v3.1,
pp3c21_16170v3.1, pp3c21_6450v3.1, pp3c21_8670v3.1, pp3c21_8680v3.1, pp3c22_13420v3.1, pp3c23_11170v3.1, pp3c23_4120v3.1, pp3c23_6090v3.1, pp3c23_7670v3.1, pp3c23_7820v3.1, pp3c24_10220v3.1, pp3c24_11450v3.1, pp3c24_12530v3.1, pp3c24_18330v3.1, pp3c24_9740v3.1, pp3c25_1440v3.1, pp3c26_10990v3.1, pp3c2_17110v3.1, pp3c2_34110v3.1, pp3c2_34120v3.1, pp3c2_35950v3.1, pp3c3_11690v3.1, pp3c3_12090v3.1, pp3c3_20370v3.1, pp3c3_430v3.1,
pp3c4_22510v3.1, pp3c4_24130v3.1, pp3c5_2700v3.1, pp3c5_28500v3.1, pp3c5_5090v3.1, pp3c6_1140v3.1, pp3c6_24280v3.1, pp3c6_28830v3.1, pp3c7_24650v3.1, pp3c8_18220v3.1, pp3c8_21780v3.1, pp3c8_22490v3.1, pp3c9_19800v3.1, pp3c9_9200v3.1, pp3s128_40v3.1, q6yxj7|rk36_phypa, q6yxk5|rk23_phypa, q6yxk7|rk22_phypa, q6yxk9|rk16_phypa, q6yxl0|rk14_phypa, q6yxm3|rk33_phypa, q6yxm5|rk20_phypa, q6yxq4|rk32_phypa

Small ribosomal subunit proteome (40):
pp3c10_21790v3.1 pp3c10_22890v3.1 pp3c11_10680v3.1 pp3c11_14630v3.1 pp3c12_1790v3.1 pp3c15_12110v3.1 pp3c15_12140v3.1 pp3c15_12810v3.1 pp3c15_17560v3.1 pp3c16_2540v3.1 pp3c1_12860v3.1 pp3c1_5050v3.1 pp3c20_13390v3.1 pp3c20_22450v3.1 pp3c20_22830v3.1 pp3c20_8830v3.1 pp3c23_14280v3.1 pp3c24_11830v3.1 pp3c24_1550v3.1 pp3c24_17080v3.1 pp3c24_19230v3.1 pp3c2_38140v3.1 pp3c5_26800v3.1 pp3c6_19070v3.1 pp3c7_18380v3.1
pp3c7_4970v3.1 pp3c8_18990v3.1 pp3c9_12290v3.1 pp3c9_9180v3.1 q6yxj8|rr11_phypa q6yxj9|rr2_phypa q6yxk6|rr19_phypa q6yxk8|rr3_phypa q6yxl1|rr8_phypa q6yxm4|rr18_phypa q6yxm6|rr12_phypa q6yxp3|rr4_phypa q6yxp6|rr15_phypa q6yxs0|rr7_phypa q8mfa1|rr14_phypa

Proteins (10):
pp3c1_25290v3.1, pp3c2_3480v3.1, pp3c18_22260v3.1, pp3c1_36270v3.1, pp3c2_14600v3.1, pp3c16_16460v3.1, pp3c14_19540v3.1, pp3c21_1350v3.1, pp3c10_16560v3.1, pp3c5_15510v3.1

MapMan bin: Protein biosynthesis > organelle machinery > plastidial ribosome biogenesis
Identifier: 17.6.2
Parent bin: Protein biosynthesis > organelle machinery
Child terms with annotated genes: Protein biosynthesis > organelle machinery > plastidial ribosome biogenesis > rRNA maturation (8); Protein biosynthesis > organelle machinery > plastidial ribosome biogenesis > large ribosomal subunit proteome (73); Protein biosynthesis > organelle machinery > plastidial ribosome biogenesis > small ribosomal subunit proteome (40); Protein biosynthesis > organelle machinery > plastidial ribosome biogenesis > plastidial ribosome-associated proteins (10)
